Target: Bbc3
Organism: Mus musculus (translated from human by orthology)
Identifier: Q99ML1
Protein name: Bcl-2-binding component 3

Regulation collected from pathway and interaction resources:
- Phosphorylation at Ser10 by Chuk [PhosphoSite]; Ikbkb [PhosphoSite]